PKR-mediated signaling

Organism: Mus musculus
Source: Reactome R-MMU-9833482; GO: PKR/eIFalpha signaling (GO:0039585)

Inferred computationally, by protein orthology, from the curated human pathway; names of forms and residue numbers follow that pathway's proteins.

Evidence (PubMed): 24522206, 9687506, 24382890, 8661426, 30770398, 196217, 32327570, 21166592, 34901029, 21145228, 4345494, 24905201, 15752359, 34759908, 11134010, 11232238, 34854899, 17451862, 17969452, 31755249

Part of: Antiviral mechanism by IFN-stimulated genes

Steps, following the curated links (steps without a link are placed after those that make their inputs):

Step 1. p-PKR dimer localizes to the nucleus
Equation: p-EIF2AK2 dimer [cytosol] -> p-EIF2AK2 dimer [nucleoplasm]
Where:
  p-EIF2AK2 dimer = complex of 2 p-EIF2AK2 (Eif2ak2)
  p-EIF2AK2 (Eif2ak2): with O-phospho-L-threonine at 88, O-phospho-L-threonine at 89, O-phospho-L-threonine at 90, O4'-phospho-L-tyrosine at 101, O4'-phospho-L-tyrosine at 162, O-phospho-L-serine at 242, O-phospho-L-threonine at 255, O-phospho-L-threonine at 258, O4'-phospho-L-tyrosine at 293, O-phospho-L-threonine at 446, O-phospho-L-threonine at 451
Evidence (PubMed): 7903669, 11134010, 9521856, 24347309, 11156368, 7737357, 32801355, 21072047
Next: step 2

Step 2. p-PKR dimer phosphorylates SPHK1
Equation: ATP + SPHK1 -> p-S225-SPHK1 (Sphk1) + ADP
Compartment: nucleoplasm
Catalyst: p-EIF2AK2 dimer, protein kinase activity
Where:
  p-S225-SPHK1 (Sphk1): with O-phospho-L-serine at 225
Evidence (PubMed): 32801355
Next: step 3

Step 3. p-S225-SPHK1 localizes to cytosol
Equation: p-S225-SPHK1 (Sphk1) [nucleoplasm] -> p-S225-SPHK1 (Sphk1) [cytosol]
Evidence (PubMed): 32801355

Step 4. SPHK1 binds PKR
Equation: p-S225-SPHK1 (Sphk1) + Eif2ak2 -> EIF2AK2:p-SPHK1
Compartment: cytosol
Where:
  EIF2AK2:p-SPHK1 = complex of p-S225-SPHK1 (Sphk1), Eif2ak2
Evidence (PubMed): 32801355
Follows, from another pathway: PKC phosphorylates sphingosine kinase 1 (in VEGFR2 mediated cell proliferation)

Step 5. p-PKR dimer phosphorylates SNCA
Equation: ATP + SNCA -> p-S129-SNCA (Snca) + ADP
Compartment: cytosol
Catalyst: p-EIF2AK2 dimer, protein kinase activity
Where:
  p-S129-SNCA (Snca): with O-phospho-L-serine at 129
Evidence (PubMed): 36712380, 29501855

Step 6. p-PKR dimer phosphorylates PTPN2
Equation: ATP + PTPN2 -> ADP + p-PTPN2 (Ptpn2)
Compartment: cytosol
Catalyst: p-EIF2AK2 dimer, protein kinase activity
Where:
  p-PTPN2 (Ptpn2): with phosphorylated residue
Evidence (PubMed): 16431927

Step 7. p-PKR dimer phosphorylates TP53 tetramer
Equation: 4 ATP + TP53 Tetramer -> 4 ADP + p-S392-TP53 tetramer
Compartment: nucleoplasm
Catalyst: p-EIF2AK2 dimer, protein kinase activity
Where:
  TP53 Tetramer = complex of 4 TP53 (Trp53)
  p-S392-TP53 tetramer = complex of 4 p-S392-TP53 (Trp53)
  p-S392-TP53 (Trp53): with O-phospho-L-serine at 392
Evidence (PubMed): 10348343, 9737981, 19838063, 19416861, 22214662, 26446704, 10082513
Follows, from another pathway: TP53 forms homotetramers (in Regulation of TP53 Expression)

Step 8. p-PKR dimer phosphorylates DHX9
Equation: ATP + DHX9 -> p-DHX9 (Dhx9) + ADP
Compartment: cytosol
Catalyst: p-EIF2AK2 dimer, protein kinase activity
Where:
  p-DHX9 (Dhx9): with phosphorylated residue
Evidence (PubMed): 19229320, 11096080

Step 9. p-PKR dimer phosphorylates PPP2R5A
Equation: ATP + PPP2R5A-specific PP2A -> Activated PPP2R5A-specific PP2A + ADP
Compartment: cytosol
Catalyst: p-EIF2AK2 dimer, protein kinase activity
Where:
  PPP2R5A-specific PP2A = complex of PP2A-subunit A, Ppp2r5a, PP2A-catalytic subunit C
  PP2A-subunit A = any of PP2A A subunit (Ppp2r1a), Ppp2r1b
  PP2A-catalytic subunit C = any of PPP2CA, PPP2CB
  Activated PPP2R5A-specific PP2A = complex of phospho-Ppp2r5a, PP2A-subunit A, PP2A-catalytic subunit C
  phospho-Ppp2r5a: with O-phospho-L-serine at 28
Evidence (PubMed): 18957415, 20685959, 29175459, 10866685

Step 10. p-PKR dimer phosphorylates ILF3:ILF2
Equation: ILF2:ILF3 + 2 ATP -> Ilf2 + phospho-Ilf3 + 2 ADP
Compartment: cytosol
Catalyst: p-EIF2AK2 dimer, protein kinase activity
Where:
  ILF2:ILF3 = complex of Ilf2, ILF3
  phospho-Ilf3: with O-phospho-L-threonine at 188, O-phospho-L-threonine at 315
Evidence (PubMed): 10400669, 9442054, 21123651

Step 11. p-PKR dimer phosphorylates MAPT
Equation: MAPT-8:Microtubule + 8 ATP -> 8 ADP + phospho-Mapt + Microtubule
Compartment: cytosol
Catalyst: p-EIF2AK2 dimer, protein kinase activity
Where:
  MAPT-8:Microtubule = complex of Microtubule, MAPT-8
  Microtubule = complex of 13 Microtubule protofilament
  phospho-Mapt: with O-phospho-L-threonine at 181, O-phospho-L-serine at 199, O-phospho-L-serine at 202, O-phospho-L-threonine at 231, O-phospho-L-serine at 262, O-phospho-L-serine at 396, O-phospho-L-serine at 404, O-phospho-L-serine at 409
Evidence (PubMed): 32716602

Step 12. p-PKR dimer phosphorylates MKK6
Equation: 2 ATP + MAP2K6 -> Map2k6 {O-phospho-L-serine at 207, O-phospho-L-threonine at 211} + 2 ADP
Compartment: cytosol
Catalyst: p-EIF2AK2 dimer, protein kinase activity
Evidence (PubMed): 33808629, 15229216

Step 13. p-PKR dimer phosphorylates CDK1
Equation: ATP + CDK1 -> ADP + p-Y4-CDK1 (Cdk1)
Compartment: cytosol
Catalyst: p-EIF2AK2 dimer, protein kinase activity
Where:
  p-Y4-CDK1 (Cdk1): with O4'-phospho-L-tyrosine at 4
Evidence (PubMed): 11781817, 20395957

Step 14. PKR inhibitors bind PKR
Equation: Eif2ak2 + PKR inhibitors -> EIF2AK2:PKR inhibitors
Compartment: cytosol
Where:
  PKR inhibitors = any of Sutent, luteolin
  Sutent = sunitinib [Guide to Pharmacology:5713]
  luteolin = luteolin [Guide to Pharmacology:5215]
  EIF2AK2:PKR inhibitors = complex of Eif2ak2, PKR inhibitors
Evidence (PubMed): 21636578, 23732991, 37127961, 29170442

Step 15. DNAJC3 binds PKR
Equation: Eif2ak2 + DNAJC3 -> DNAJC3:EIF2AK2
Compartment: cytosol
Where:
  DNAJC3:EIF2AK2 = complex of Eif2ak2, DNAJC3
Evidence (PubMed): 11939789, 8576172, 9920933, 8910500

Step 16. NCK1 binds PKR
Equation: Eif2ak2 + NCK1 -> EIF2AK2:NCK1
Compartment: cytosol
Where:
  EIF2AK2:NCK1 = complex of Eif2ak2, NCK1
Evidence (PubMed): 18835251

Step 17. Heparin binds PKR
Equation: heparin + 2 Eif2ak2 -> EIF2AK2 dimer:heparin
Compartment: cytosol
Where:
  heparin = heparin [Guide to Pharmacology:4214]
  EIF2AK2 dimer:heparin = complex of EIF2AK2 dimer, heparin
  EIF2AK2 dimer = complex of 2 Eif2ak2
Evidence (PubMed): 15752359, 12231563, 8661426, 21978664

Step 18. PKR binds activating host RNA
Equation: 2 Eif2ak2 + Host RNA activators of PKR -> EIF2AK2 dimer:Host RNA activators
Compartment: cytosol
Activators (+): MAVS [mitochondrial outer membrane]
Where:
  Host RNA activators of PKR = any of circRNA, ss-dsRNA, ssRNA, unprocessed misfolded tRNA, dsRNA duplex, snoRNA
  EIF2AK2 dimer:Host RNA activators = complex of EIF2AK2 dimer, Host RNA activators of PKR
Evidence (PubMed): 1695551, 30770398, 30174290, 11337501, 31031002, 27208315, 21994559, 35947956, 9819388, 24659800, 1373135, 25848059, 27269119, 8810342

Step 19. NPM binds PKR
Equation: Eif2ak2 + NPM1 -> NPM1:EIF2AK2
Compartment: cytosol
Where:
  NPM1:EIF2AK2 = complex of Eif2ak2, NPM1
Evidence (PubMed): 12882984

Step 20. ILF3 binds PKR
Equation: 2 Eif2ak2 + ILF3 -> ILF3:EIF2AK2 dimer
Compartment: cytosol
Where:
  ILF3:EIF2AK2 dimer = complex of EIF2AK2 dimer, ILF3
Evidence (PubMed): 27423063, 24623135, 11438540, 10400669, 21123651

Step 21. p-PRKRA dimer binds PKR
Equation: p-PRKRA dimer + 2 Eif2ak2 -> p-PRKRA:EIF2AK2 dimer
Compartment: cytosol
Where:
  p-PRKRA dimer = complex of 2 phospho-Prkra
  phospho-Prkra: with O-phospho-L-serine at 246, O-phospho-L-serine at 287
  p-PRKRA:EIF2AK2 dimer = complex of p-PRKRA dimer, p-EIF2AK2 dimer
Evidence (PubMed): 9687506, 11985496, 11238927, 16982605, 29231267

Step 22. DUS2 binds PKR
Equation: DUS2 + Eif2ak2 -> DUS2:EIF2AK2
Compartment: cytosol
Where:
  DUS2:EIF2AK2 = complex of DUS2, Eif2ak2
Evidence (PubMed): 18096616

Step 23. IKK complex is activated by PKR
Equation: CHUK:IKBKB:IKBKG + Eif2ak2 -> EIF2AK2:CHUK:IKBKB:IKBKG
Compartment: cytosol
Where:
  CHUK:IKBKB:IKBKG = complex of CHUK, IKBKB, IKBKG
  EIF2AK2:CHUK:IKBKB:IKBKG = complex of CHUK, Eif2ak2, IKBKB, IKBKG
Evidence (PubMed): 10648614, 10626894, 11313968, 10848580, 16600570

Step 24. p-TARBP2 binds PKR
Equation: Eif2ak2 + phospho-Tarbp2 -> p-TARBP2:EIF2AK2
Compartment: cytosol
Where:
  phospho-Tarbp2: with O-phospho-L-serine at 142, O-phospho-L-serine at 152, O-phospho-L-serine at 283, O-phospho-L-serine at 286
  p-TARBP2:EIF2AK2 = complex of Eif2ak2, phospho-Tarbp2
Evidence (PubMed): 9034343, 29348664, 21937648, 14585331, 19804757, 21294215, 7515177, 34174402

Step 25. ADAR1 binds PKR
Equation: Eif2ak2 + ADAR1 dimer -> ADAR1 dimer:EIF2AK2
Compartment: cytosol
Where:
  ADAR1 dimer = complex of 2 Adar
  ADAR1 dimer:EIF2AK2 = complex of Eif2ak2, ADAR1 dimer
Evidence (PubMed): 19733181, 17079286, 7565688, 24753571, 28167698, 19710021, 29395325, 26817845

Step 26. ISGylation of PKR
Equation: 4 ISG15:UBCH8:ISG15 E3 ligase + 4 ATP + 2 Eif2ak2 -> 4 AMP + 4 PPi + 4 ISG15 E3 ligases + 4 UBE2L6 + ISG15-EIF2AK2 dimer
Compartment: cytosol
Catalyst: ISG15:UBCH8:ISG15 E3 ligase, ISG15 ligase activity (active unit: ISG15 E3 ligases)
Where:
  ISG15:UBCH8:ISG15 E3 ligase = complex of ISG15:UBCH8, ISG15 E3 ligases
  ISG15:UBCH8 = complex of ISG15, UBE2L6
  ISG15 E3 ligases = any of ARIH1, TRIM25
  ISG15-EIF2AK2 dimer = complex of 2 ISG15-EIF2AK2 (Eif2ak2)
  ISG15-EIF2AK2 (Eif2ak2): with crosslinked L-lysine residue at 69, crosslinked L-lysine residue at 159
Evidence (PubMed): 23229543
Follows, from another pathway: Interaction of E3 ligase with ISG15:E2 complex (in ISG15 antiviral mechanism)

Step 27. STAT1,STAT3 binds PKR
Equation: Eif2ak2 + STAT1, STAT3 -> STAT1,STAT3:EIF2AK2
Compartment: cytosol
Where:
  STAT1, STAT3 = any of STAT3, STAT1
  STAT1,STAT3:EIF2AK2 = complex of Eif2ak2, STAT1, STAT3
Evidence (PubMed): 11350938, 23084476, 11278865

Step 28. FA core complex:HSP70s binds PKR
Equation: FA Core Complex:HSP70s + Eif2ak2 -> FA Core Complex:HSP70s:EIF2AK2
Compartment: cytosol
Where:
  FA Core Complex:HSP70s = complex of FA Core Complex, HSP70 proteins
  FA Core Complex = complex of Faap100, FANCM:FAAP24, APITD1:STRA13 octamer, FANCC, FANCG, FANCL, FANCA, FANCF, FANCB, FANCE, FAAP20
  FANCM:FAAP24 = complex of FANCM, FAAP24
  APITD1:STRA13 octamer = complex of 4 APITD1:STRA13
  APITD1:STRA13 = complex of Cenpx, Cenps
  HSP70 proteins = any of HSPA8, Homologues of HSPA1A, HSPA1L, HSPA2
  Homologues of HSPA1A = any of HSPA1A (Hspa1b), HSPA1A
  FA Core Complex:HSP70s:EIF2AK2 = complex of FA Core Complex:HSP70s, Eif2ak2
Evidence (PubMed): 15299030, 11500375, 11238103, 12397061

Participating genes (51): Adar, Arih1, Cdk1, Cenps, Cenpx, Chuk, Dhx9, Dnajc3, Dus2, Eif2ak2, Faap100, Faap20, Faap24, Fanca, Fancb, Fancc, Fance, Fancf, Fancg, Fancl, Fancm, Hspa1a, Hspa1b, Hspa1l, Hspa2, Hspa8, Ikbkb, Ikbkg, Ilf2, Ilf3, Isg15, Map2k6, Mapt, Mavs, Nck1, Npm1, Ppp2ca, Ppp2cb, Ppp2r1a, Ppp2r1b, Ppp2r5a, Prkra, Ptpn2, Snca, Sphk1, Stat1, Stat3, Tarbp2, Trim25, Trp53, Ube2l6